Psychrobacter_glaciei_S2_bc02_testmultiplegenomes (TheMEMOLab/SalmonMicrobialGenomeAtlas_SMGA): Methane metabolism
Organism: Psychrobacter glaciei
6 reactions and 7 genes.
The model file names no subsystems; reactions are grouped by the subsystem or pathway that their identifiers have in BiGG, VMH, KEGG or MetaCyc, so a group may be only a fragment of its pathway.

1. S Formylglutathione hydrolase, EC 3.1.2.12
   H2O + S-Formylglutathione <-> H+ + Reduced glutathione + Formate  (cytosol)
   Genes: Psychrobacter_glaciei_S2_bc02__testmultiplegenomes.RAST.CDS.1363

2. S hydroxymethylglutathione synthase, EC 4.4.1.22
   Reduced glutathione + Formaldehyde <-> Hydroxymethylglutathione  (cytosol)
   Genes: unknown gene

3. S hydroxymethylglutathione dehydrogenase, EC 1.-.-.-, 1.1.1.284
   NAD+ + Hydroxymethylglutathione <-> H+ + NADH + S-Formylglutathione  (cytosol)
   Genes: Psychrobacter_glaciei_S2_bc02__testmultiplegenomes.RAST.CDS.1291 or Psychrobacter_glaciei_S2_bc02__testmultiplegenomes.RAST.CDS.1290

4. ATP D fructose 6 phosphate 1 phosphotransferase, EC 2.7.1.11
   ATP + D-Fructose 6-phosphate -> H+ + ADP + D-Fructose 1,6-bisphosphate  (cytosol)
   Genes: unknown gene

5. D Fructose 1 6 bisphosphate 1 phosphohydrolase, EC 3.1.3.11
   H2O + D-Fructose 1,6-bisphosphate -> Phosphate + D-Fructose 6-phosphate  (cytosol)
   Genes: Psychrobacter_glaciei_S2_bc02__testmultiplegenomes.RAST.CDS.2770 or Psychrobacter_glaciei_S2_bc02__testmultiplegenomes.RAST.CDS.2769

6. D fructose 1 6 bisphosphate D glyceraldehyde 3 phosphate lyase glycerone phosphate forming, EC 4.1.2.13
   D-Fructose 1,6-bisphosphate <-> Dihydroxyacetone phosphate + Glyceraldehyde 3-phosphate  (cytosol)
   Genes: Psychrobacter_glaciei_S2_bc02__testmultiplegenomes.RAST.CDS.2973 or Psychrobacter_glaciei_S2_bc02__testmultiplegenomes.RAST.CDS.2106